A KEGG organism pathway
Organism: Anaerohalosphaera lusitana (Prokaryotes > Bacteria > Planctomycetota > Anaerohalosphaera)
Genes are placed on KEGG's reference pathway by orthology. The organism may not use every step.

Reaction sequence 1:
1. Acetyl-CoA <=> Acetyl phosphate. Acetyl-CoA + Orthophosphate <=> CoA + Acetyl phosphate (R00230, EC 2.3.1.8). Catalysed by phosphate acetyltransferase: pta_1 (STSP2_01704).
2. Acetyl phosphate <=> Acetate. ATP + Acetate <=> ADP + Acetyl phosphate (R00315, EC 2.7.2.1). Catalysed by acetate kinase: ackA (STSP2_02174).

Further reactions:
Taurine => 5-L-Glutamyl-taurine. (5-L-Glutamyl)-peptide + Taurine <=> Peptide + 5-L-Glutamyl-taurine (R01687, EC 2.3.2.2). Catalysed by gamma-glutamyltranspeptidase / glutathione hydrolase: ywrD (STSP2_00600).
L-Alanine <=> Pyruvate. L-Alanine + NAD+ + H2O <=> Pyruvate + Ammonia + NADH + H+ (R00396, EC 1.4.1.1). Catalysed by alanine dehydrogenase: ald (STSP2_00287).

Name of this pathway: Taurine and hypotaurine metabolism - Anaerohalosphaera lusitana
KEGG pathway alus00430
Class: Metabolism > Metabolism of other amino acids

Modules complete in this genome:
Phosphate acetyltransferase-acetate kinase pathway, acetyl-CoA => acetate (M00579)
